MapMan bin: Solute transport > carrier-mediated transport > DMT superfamily > NST-TPT group > nucleotide sugar transporter (UTR6)
Species: Cucumis sativus L.
Database: MapMan bin assignment (PLAZA 5.0)
Identifier: 24.2.1.1.6
Parent bin: Solute transport > carrier-mediated transport > DMT superfamily > NST-TPT group

Genes assigned to this bin (1):
- CsaV3_6G003740
